Organism: Rattus norvegicus (translated from human by orthology)
Evidence: text mining, prediction, high-throughput screens or automatic expansion of pathway diagrams; not curated as such by hand

Text-mined or predicted regulation:
- Fos (Protein c-Fos) regulates transcription of [this gene product] [ENCODE-proximal, PAZAR, DoRothEA confidence D; PMID 20139302]
- Transcription factors without a cited paper, each regulates transcription of [this gene product]: A0A8I5ZMQ8, Esr1, Ets1, Foxa1, Gata3, Mitf, Spi1, Tal1, Tfap2c [PAZAR, DoRothEA confidence D]; Cebpz [ReMap, DoRothEA confidence D]; E2f4 [ENCODE-proximal, PAZAR, ReMap, DoRothEA confidence B]; F7EW79, Tp53 [IntAct, DoRothEA confidence D]; Hsf1, Nfya, Nfyb, Sp1 [ENCODE-proximal]; Irf3, Sp2 [ENCODE-proximal, ReMap, DoRothEA confidence D]

Target: Cenpa
Identifier: A6HAC7